Priestia megaterium F16

Carbohydrate-active enzymes of this genome, by CAZy family (locus or protein name [GenBank protein]).
Taxonomy ID: 1404
Lineage: cellular organisms; Bacteria; Bacillati; Bacillota; Bacilli; Caryophanales; Bacillaceae; Priestia
Glycoside Hydrolases (GH) in 40 proteins; GlycosylTransferases (GT) in 42 proteins; Polysaccharide Lyases (PL) in 1 proteins; Carbohydrate Esterases (CE) in 11 proteins; Carbohydrate-Binding Modules (CBM) in 27 proteins

GH1
  LIT30_08160 [USL32172.1]
  LIT30_16920 (BglA) [USL28947.1]
  LIT30_28160 [USL33483.1]
GH2
  LIT30_10945 [USL32683.1]
GH4
  LIT30_05250 [USL31626.1]
  LIT30_04045 [USL31397.1]
  LIT30_13980 [USL28383.1]
  LIT30_27180 [USL33300.1]
GH13
  LIT30_26340 [USL30695.1]
  LIT30_03365 [USL31270.1]
  LIT30_04980 (TreC) [USL31573.1]
  LIT30_07330 [USL32021.1]
  LIT30_12670 [USL33006.1]
GH14+CBM20
  LIT30_01830 [USL31021.1]
GH23
  LIT30_03705 [USL31333.1]
GH25
  LIT30_14140 [USL33170.1]
  LIT30_12335 [USL32941.1]
  LIT30_11720 [USL32822.1]
GH31
  LIT30_17255 [USL29009.1]
  LIT30_18290 [USL29194.1]
GH32
  LIT30_07900 [USL32127.1]
  LIT30_19405 [USL29406.1]
  LIT30_08045 [USL33113.1]
GH32+CBM66+CBM38+GH32+CBM66
  LIT30_08085 [USL32161.1]
GH36
  LIT30_02350 [USL31100.1]
GH39
  LIT30_05735 [USL31718.1]
GH42
  LIT30_09685 [USL32441.1]
GH57+GT4
  LIT30_22660 [USL30029.1]
GH68
  LIT30_08055 [USL32155.1]
  LIT30_07895 [USL32126.1]
GH170
  LIT30_04630 [USL31507.1]
  LIT30_05265 [USL31628.1]
  LIT30_27190 [USL33302.1]
GH176
  LIT30_19780 [USL29473.1]
GT1
  LIT30_16440 [USL28855.1]
  LIT30_15740 [USL28720.1]
  LIT30_07620 [USL32073.1]
  LIT30_28015 [USL33457.1]
GT2
  LIT30_19975 [USL29510.1]
  LIT30_19260 (PgaC) [USL29378.1]
  LIT30_04885 [USL31554.1]
  LIT30_14945 [USL28567.1]
  LIT30_26240 [USL30677.1]
  LIT30_28650 (fragment) [USL33591.1]
  LIT30_10185 [USL32536.1]
  LIT30_28580 [USL33579.1]
  LIT30_28635 [USL33588.1]
  LIT30_28595 [USL33582.1]
  LIT30_28315 [USL33625.1]
  LIT30_10670 [USL32629.1]
GT2+GT2
  LIT30_19525 [USL29427.1]
  LIT30_19535 [USL29429.1]
GT4
  LIT30_26235 [USL30676.1]
  LIT30_05790 [USL31725.1]
  LIT30_24405 [USL30352.1]
  LIT30_05805 [USL31728.1]
  LIT30_07075 (BshA) [USL31971.1]
  LIT30_05785 [USL31724.1]
  LIT30_28725 [USL33602.1]
  LIT30_28590 [USL33581.1]
GT5
  LIT30_24585 (GlgA) [USL30384.1]
GT26
  LIT30_25770 [USL30585.1]
GT28
  LIT30_15350 [USL28643.1]
  LIT30_25245 [USL30487.1]
  LIT30_08535 [USL32235.1]
  LIT30_15025 [USL28583.1]
GT35
  LIT30_24580 [USL30383.1]
GT51
  LIT30_07150 [USL31986.1]
  LIT30_26100 [USL30649.1]
  LIT30_15045 [USL28587.1]
  LIT30_03055 [USL31230.1]
GT119
  LIT30_20215 [USL29558.1]
  LIT30_21500 (SpovE) [USL29804.1]
  LIT30_06980 [USL31952.1]
  LIT30_27565 (FtsW) [USL33515.1]
PL9
  LIT30_08875 (fragment) [USL32300.1]
CE4
  LIT30_19250 [USL29376.1]
  LIT30_19580 [USL29436.1]
  LIT30_01990 (PdaA) [USL31051.1]
  LIT30_00880 (PdaB) [USL30875.1]
  LIT30_20830 [USL29674.1]
  LIT30_08540 [USL32236.1]
  LIT30_09940 [USL32489.1]
  LIT30_10230 [USL32545.1]
  LIT30_10015 [USL32504.1]
CE9
  LIT30_06020 (NagA) [USL31769.1]
CE14
  LIT30_07070 (Bshb1) [USL31970.1]
CBM41+CBM41+CBM48+GH13
  LIT30_10260 (PulA) [USL32551.1]
CBM50
  LIT30_23355 (SafA) [USL30153.1]
  LIT30_21940 [USL29891.1]
  LIT30_20595 [USL29632.1]
  LIT30_20045 (SafA) [USL29524.1]
  LIT30_23510 (SpoviD) [USL30184.1]
  LIT30_06730 [USL31904.1]
  LIT30_15010 [USL28580.1]
  LIT30_06570 [USL31872.1]
  LIT30_10825 [USL32660.1]
  LIT30_13830 [USL33164.1]
CBM50+CBM50
  LIT30_16145 [USL28801.1]
  LIT30_15015 [USL28581.1]
  LIT30_15905 [USL28753.1]
  LIT30_02445 [USL31115.1]
CBM50+CBM50+CBM50
  LIT30_25795 [USL30590.1]
  LIT30_11500 [USL32779.1]
CBM50+CBM50+GH18
  LIT30_00105 [USL30747.1]
  LIT30_08805 [USL32286.1]
  LIT30_07615 [USL32072.1]
CBM68+CBM48+GH13
  LIT30_24290 (PulA) [USL30330.1]
CBMnc+GH13
  LIT30_24600 (GlgB) [USL30387.1]